Protein homeostasis > autophagy > phagophore expansion > membrane shuttling > ATG9-2-18 membrane-recruiting complex > component ATG9
Setaria italica, MapMan bin assignment (PLAZA 5.0)

Identifier: 19.3.3.5.1.1
Parent bin: Protein homeostasis > autophagy > phagophore expansion > membrane shuttling > ATG9-2-18 membrane-recruiting complex

Genes assigned to this bin (2):
- Seita.9G469500
- Seita.9G189200
